A KEGG organism pathway
Organism: Saccharothrix camelliae (Prokaryotes > Bacteria > Actinomycetota > Saccharothrix)
Genes are placed on KEGG's reference pathway by orthology. The organism may not use every step.
Only part of this genome's gene assignments is listed here.

[Genes]
  secG (AB0F89_18400): preprotein translocase subunit SecG [K03075]

Name of this pathway: Bacterial secretion system - Saccharothrix camelliae
KEGG pathway scah03070
Class: Environmental Information Processing > Membrane transport
